Pathway: Fatty acid elongation - Cucurbita maxima (winter squash)
KEGG pathway cmax00062
Organism: Cucurbita maxima (winter squash) (Eukaryotes > Plants > Eudicots > Cucumber family)
Derived from the reference map by orthology, which does not show that the pathway is active here.
Class: Metabolism > Lipid metabolism

[Reactions]
  trans-2,3-Dehydroacyl-CoA => Acyl-CoA. Acyl-CoA + NADP+ <=> trans-2,3-Dehydroacyl-CoA + NADPH + H+ (R07162, EC 1.3.1.38). Catalysed by mitochondrial enoyl-[acyl-carrier protein] reductase / trans-2-enoyl-CoA reductase: 111469377.
  trans-Hex-2-enoyl-CoA => Hexanoyl-CoA. trans-Hex-2-enoyl-CoA + NADPH + H+ <=> Hexanoyl-CoA + NADP+ (R06985, EC 1.3.1.38). Catalysed by mitochondrial enoyl-[acyl-carrier protein] reductase / trans-2-enoyl-CoA reductase: 111469377.
  trans-Oct-2-enoyl-CoA => Octanoyl-CoA. Octanoyl-CoA + NADP+ <=> trans-Oct-2-enoyl-CoA + NADPH + H+ (R03776, EC 1.3.1.38). Catalysed by mitochondrial enoyl-[acyl-carrier protein] reductase / trans-2-enoyl-CoA reductase: 111469377.
  trans-Dec-2-enoyl-CoA => Decanoyl-CoA. Decanoyl-CoA + NADP+ <=> trans-Dec-2-enoyl-CoA + NADPH + H+ (R04753, EC 1.3.1.38). Catalysed by mitochondrial enoyl-[acyl-carrier protein] reductase / trans-2-enoyl-CoA reductase: 111469377.
  2-trans-Dodecenoyl-CoA => Lauroyl-CoA. Lauroyl-CoA + NADP+ <=> 2-trans-Dodecenoyl-CoA + NADPH + H+ (R03856, EC 1.3.1.38). Catalysed by mitochondrial enoyl-[acyl-carrier protein] reductase / trans-2-enoyl-CoA reductase: 111469377.
  trans-Tetradec-2-enoyl-CoA => Tetradecanoyl-CoA. Tetradecanoyl-CoA + NADP+ <=> trans-Tetradec-2-enoyl-CoA + NADPH + H+ (R03989, EC 1.3.1.38). Catalysed by mitochondrial enoyl-[acyl-carrier protein] reductase / trans-2-enoyl-CoA reductase: 111469377.
  trans-Hexadec-2-enoyl-CoA => Palmitoyl-CoA. Palmitoyl-CoA + NADP+ <=> trans-Hexadec-2-enoyl-CoA + NADPH + H+ (R01278, EC 1.3.1.38). Catalysed by mitochondrial enoyl-[acyl-carrier protein] reductase / trans-2-enoyl-CoA reductase: 111469377.
  Palmitoyl-CoA => Hexadecanoic acid. Palmitoyl-CoA + H2O <=> CoA + Hexadecanoic acid (R01274, EC 3.1.2.2, 3.1.2.22). Catalysed by acyl-coenzyme A thioesterase 1/2/4: 111475097, 111479014, 111473282; palmitoyl-protein thioesterase: 111491146, 111465070, 111498430.
  Malonyl-CoA + Very-long-chain acyl-CoA => Very-long-chain 3-oxoacyl-CoA. Very-long-chain acyl-CoA + Malonyl-CoA <=> Very-long-chain 3-oxoacyl-CoA + CO2 + CoA (R10825, EC 2.3.1.199). Catalysed by 3-ketoacyl-CoA synthase: 111467539, 111477200, 111485170, 111492659, 111479062, 111499896, 111500279, 111474480, 111467382, 111467383, 111480380, 111469480, 111479128, 111477795, 111496185, 111488046, 111473602, 111473112, 111489654, 111484475.
  Very-long-chain 3-oxoacyl-CoA => Very-long-chain (3R)-3-hydroxyacyl-CoA. Very-long-chain (3R)-3-hydroxyacyl-CoA + NADP+ <=> Very-long-chain 3-oxoacyl-CoA + NADPH + H+ (R10826, EC 1.1.1.330). Catalysed by 17beta-estradiol 17-dehydrogenase / very-long-chain 3-oxoacyl-CoA reductase: 111466497, 111496062, 111491871, 111492945.
  Very-long-chain (3R)-3-hydroxyacyl-CoA => Very-long-chain trans-2,3-dehydroacyl-CoA. Very-long-chain (3R)-3-hydroxyacyl-CoA <=> Very-long-chain trans-2,3-dehydroacyl-CoA + H2O (R10827, EC 4.2.1.134). Catalysed by very-long-chain (3R)-3-hydroxyacyl-CoA dehydratase: 111474885, 111499642, 111489300.
  Very-long-chain trans-2,3-dehydroacyl-CoA => Long-chain acyl-CoA. Very-long-chain acyl-CoA + NADP+ <=> Very-long-chain trans-2,3-dehydroacyl-CoA + NADPH + H+ (R10828, EC 1.3.1.93). Catalysed by very-long-chain enoyl-CoA reductase: 111487465, 111489004.
  Long-chain acyl-CoA => Long-chain fatty acid. Long-chain acyl-CoA + H2O <=> Long-chain fatty acid + CoA (R09450, EC 3.1.2.2). Catalysed by acyl-coenzyme A thioesterase 1/2/4: 111475097, 111479014, 111473282.

[Modules complete in this genome]
  Fatty acid elongation in endoplasmic reticulum (M00415)
